# Sulfur metabolism - Halorhabdus tiamatea
KEGG pathway hti00920
Organism: Halorhabdus tiamatea (Prokaryotes > Archaea > Methanobacteriota > Halorhabdus)
The steps and any description are KEGG's general ones. This genome's genes are matched to them by orthology.
Only part of this genome's gene assignments is listed here.
Class: Metabolism > Energy metabolism

Sulfur is an essential element for life and the metabolism of organic sulfur compounds plays an important role in the global sulfur cycle. Sulfur occurs in various oxidation states ranging from +6 in sulfate to -2 in sulfide (H2S). Sulfate reduction can occur in both an energy consuming assimilatory pathway and an energy producing dissimilatory pathway. The assimilatory pathway, which is found in a wide range of organisms, produces reduced sulfur compounds for the biosynthesis of S-containing amino acids and does not lead to direct excretion of sulfide. In the dissimilatory pathway, which is restricted to obligatory anaerobic bacterial and archaeal lineages, sulfate (or sulfur) is the terminal electron acceptor of the respiratory chain producing large quantities of inorganic sulfide. Both pathways start from the activation of sulfate by reaction with ATP to form adenylyl sulfate (APS). In the assimilatory pathway APS is converted to 3'-phosphoadenylyl sulfate (PAPS) and then reduced to sulfite, and sulfite is further reduced to sulfide by the assimilatory sulfite reductase. In the dissimilatory pathway APS is directly reduced to sulfite, and sulfite is further reduced to sulfide by the dissimilatory sulfite reductase. The capacity for oxidation of sulfur is quite widespread among bacteria and archaea, comprising phototrophs and chemolithoautotrophs. The SOX (sulfur-oxidation) system is a well-known sulfur oxidation pathway and is found in both photosynthetic and non-photosynthetic sulfur-oxidizing bacteria. Green sulfur bacteria and purple sulfur bacteria carry out anoxygenic photosynthesis with reduced sulfur compounds such as sulfide and elemental sulfur, as well as thiosulfate (in some species with the SOX system), as the electron donor for photoautotrophic growth. In some chemolithoautotrophic sulfur oxidizers (such as Thiobacillus denitrificans), it has been suggested that dissimilatory sulfur reduction enzymes operate in the reverse direction, forming a sulfur oxidation pathway from sulfite to APS and then to sulfate.

Reactions:
* 3'-Phosphoadenylyl sulfate => Sulfite. Thioredoxin + 3'-Phosphoadenylyl sulfate <=> Thioredoxin disulfide + Sulfite + Adenosine 3',5'-bisphosphate (R02021, EC 1.8.4.8). Catalysed by phosphoadenosine phosphosulfate reductase: HTIA_0747.
* O-Acetyl-L-serine + Hydrogen sulfide => L-Cysteine. O-Acetyl-L-serine + Hydrogen sulfide <=> L-Cysteine + Acetate (R00897, EC 2.5.1.47). Catalysed by cysteine synthase: HTIA_2679.
* Thiosulfate => Tetrathionate. 2 Thiosulfate + Decylubiquinone <=> Tetrathionate + Decylubiquinol (R07177, EC 1.8.5.2). Catalysed by thiosulfate dehydrogenase (quinone) large subunit: HTIA_1144.
* Hydrogen sulfide => Polysulfide. n Hydrogen sulfide + n Quinone <=> Polysulfide + n Hydroquinone (R10152, EC 1.8.5.4). Catalysed by sulfide:quinone oxidoreductase: HTIA_1313.
* Thiosulfate => Sulfite. Thiosulfate + Cyanide ion <=> Sulfite + Thiocyanate (R01931, EC 2.8.1.1). Catalysed by thiosulfate/3-mercaptopyruvate sulfurtransferase: HTIA_2527.
* L-Homoserine => O-Succinyl-L-homoserine. Succinyl-CoA + L-Homoserine <=> CoA + O-Succinyl-L-homoserine (R01777, EC 2.3.1.46). Catalysed by homoserine O-acetyltransferase/O-succinyltransferase: HTIA_2368.

Modules complete in this genome:
* Cysteine biosynthesis, serine => cysteine (M00021)
